16bestgem Nannochloropsis gaditana: L-valine degradation I
Organism: Microchloropsis gaditana
7 reactions and 33 genes.

1. L-3-Amino-isobutanoate:2-oxoglutarate aminotransferase
   2-oxoglutarate + (S)-3-amino-2-methylpropanoate <=> L-glutamate + (S)-methylmalonate-semialdehyde  (cytosol)
   Genes: Naga_100091g4

2. methylmalonate-semialdehyde dehydrogenase
   H2O + (S)-methylmalonate-semialdehyde + CoA + NAD+ => hydrogencarbonate + NADH + H+ + propanoyl-CoA  (cytosol)
   Genes: (Naga_100986g3) or (Naga_100125g3) or (Naga_101815g2)

3. branched-chain-amino-acid aminotransferase
   L-valine + 2-oxoglutarate <=> L-glutamate + 3-methyl-2-oxobutanoate  (cytosol)
   Genes: (Naga_100158g12) or (Naga_100516g1)

4. branched-chain alpha-keto acid dehydrogenase subunit e2
   3-methyl-2-oxobutanoate + CoA + NAD+ => isobutanoyl-CoA + CO2 + NADH  (cytosol)
   Genes: (Naga_101735g1) or (Naga_100032g33) or (Naga_100196g5) or (Naga_100594g3)

5. 3-hydroxy-2-methylpropanoyl-CoA hydrolase
   (S)-3-hydroxy-isobutanoyl-CoA + H2O => (S)-3-hydroxy-isobutanoate + H+ + CoA  (cytosol)
   Genes: (Naga_100066g18) or (Naga_100004g153) or (Naga_100196g7) or (Naga_100074g14) or (Naga_100009g108) or (Naga_100268g10) or (Naga_100220g12) or (Naga_100006g32) or (Naga_100466g3)

6. 3-hydroxyisobutyrate dehydrogenase
   (S)-3-hydroxy-isobutanoate + NAD+ => H+ + NADH + (S)-methylmalonate-semialdehyde  (cytosol)
   Genes: (Naga_100008g119) or (Naga_101286g1) or (Naga_100039g13 and Naga_100721g4 and Naga_100643g2) or (Naga_100634g3) or (Naga_100118g20) or (Naga_100552g5 and Naga_103947g1) or (Naga_100039g13) or (Naga_100036g47)

7. methylacrylyl-CoA hydratase
   (S)-3-hydroxy-isobutanoyl-CoA <=> methylacrylyl-CoA + H2O  (cytosol)
   Genes: (Naga_100391g2) or (Naga_100414g2) or (Naga_100480g1) or (Naga_100074g14) or (Naga_100001g38)

Genes: Naga_101735g1, Naga_100032g33, Naga_100196g5, Naga_100594g3, Naga_100091g4, Naga_100008g119, Naga_101286g1, Naga_100039g13, Naga_100721g4, Naga_100643g2, Naga_100634g3, Naga_100118g20, Naga_100552g5, Naga_103947g1, Naga_100036g47, Naga_100066g18, Naga_100004g153, Naga_100196g7, Naga_100074g14, Naga_100009g108, Naga_100268g10, Naga_100220g12, Naga_100006g32, Naga_100466g3, Naga_100158g12, Naga_100516g1, Naga_100391g2, Naga_100414g2, Naga_100480g1, Naga_100001g38, Naga_100986g3, Naga_100125g3, Naga_101815g2